# Phytohormone action > brassinosteroid > perception and signal transduction > receptor complex

Organism: Elaeis guineensis
Source: MapMan bin assignment (PLAZA 5.0)

Phytohormone action > brassinosteroid > perception and signal transduction > receptor complex > receptor kinase inhibitor (BKI) (2):
- p5.00_sc00011_p0182
- p5.00_sc00101_p0016

Phytohormone action > brassinosteroid > perception and signal transduction > receptor complex > signalling protein kinase (BSK) (6):
p5.00_sc00013_p0131, p5.00_sc00014_p0005, p5.00_sc00017_p0160, p5.00_sc00112_p0008, p5.00_sc00183_p0012, p5.00_sc00197_p0020

Identifier: 11.3.2.1
Parent bin: Phytohormone action > brassinosteroid > perception and signal transduction
Child terms with annotated genes: Phytohormone action > brassinosteroid > perception and signal transduction > receptor complex > receptor kinase inhibitor (BKI) (2); Phytohormone action > brassinosteroid > perception and signal transduction > receptor complex > signalling protein kinase (BSK) (6)
